Target: Usp54
Organism: Rattus norvegicus (translated from human by orthology)
Evidence: text mining, prediction, high-throughput screens or automatic expansion of pathway diagrams; not curated as such by hand
Identifier: A0A0G2JTN3

Text-mined or predicted regulation:
1. Transcription factors without a cited paper, each regulates transcription of Usp54: A0A0G2K7Q3, A6HID6, Snapc4, Sox10 [ReMap, DoRothEA confidence D]; A0A8I5ZMQ8, A6IHU9, Egr1, Ets1, Foxa1, Gata2, Gata3, Hnf4a, Mitf, Runx1, Tal1, Tfap2c [PAZAR, DoRothEA confidence D]; Cdx2 [JASPAR, ReMap, DoRothEA confidence C]; Fos [HOCOMOCO, PAZAR, DoRothEA confidence C]